Organism: Amaricoccus solimangrovi. Proteins placed by automatic annotation (unreviewed entries).

Sub-pathway: succinyl-CoA from propanoyl-CoA
Step 1 of 3: propionyl-CoA carboxylase (EC 6.4.1.3). Genes: FJM51_02965 (A0A501WTF0)
  propanoyl-CoA + hydrogencarbonate + ATP = (S)-methylmalonyl-CoA + ADP + phosphate + H(+) [RHEA:23720]

Pathway: propanoyl-CoA degradation (metabolic intermediate metabolism) in Amaricoccus solimangrovi.
